# Cysteine and methionine metabolism - Cellulomonas xiejunii
KEGG pathway cxie00270
Organism: Cellulomonas xiejunii (Prokaryotes > Bacteria > Actinomycetota > Cellulomonas)
Projected from a reference pathway through KEGG orthologs, so not all of it need apply to this organism.
Class: Metabolism > Amino acid metabolism

Cysteine and methionine are sulfur-containing amino acids. Cysteine is synthesized from serine through different pathways in different organism groups. In bacteria and plants, cysteine is converted from serine (via acetylserine) by transfer of hydrogen sulfide. In animals, methionine-derived homocysteine is used as sulfur source and its condensation product with serine (cystathionine) is converted to cysteine. Cysteine is metabolized to pyruvate in multiple routes. Methionine is an essential amino acid, which animals cannot synthesize. In bacteria and plants, methionine is synthesized from aspartate. S-Adenosylmethionine (SAM), synthesized from methionine and ATP, is a methyl group donor in many important transfer reactions including DNA methylation for regulation of gene expression. SAM may also be used to regenerate methionine in the methionine salvage pathway.

## Methionine biosynthesis, aspartate => homoserine => methionine (module M00017, complete in this genome)
1) L-Aspartate => 4-Phospho-L-aspartate. ATP + L-Aspartate <=> ADP + 4-Phospho-L-aspartate (R00480, EC 2.7.2.4). Catalysed by aspartate kinase: NP048_16210.
2) 4-Phospho-L-aspartate => L-Aspartate 4-semialdehyde. L-Aspartate 4-semialdehyde + Orthophosphate + NADP+ <=> 4-Phospho-L-aspartate + NADPH + H+ (R02291, EC 1.2.1.11). Catalysed by aspartate-semialdehyde dehydrogenase: NP048_16205.
3) L-Aspartate 4-semialdehyde <=> L-Homoserine. L-Homoserine + NAD+ <=> L-Aspartate 4-semialdehyde + NADH + H+ (R01773, EC 1.1.1.3). Catalysed by homoserine dehydrogenase: NP048_05420. Alternatively: L-Homoserine + NADP+ <=> L-Aspartate 4-semialdehyde + NADPH + H+ (R01775, EC 1.1.1.3). Catalysed by homoserine dehydrogenase: NP048_05420.
4) L-Homoserine <=> O-Succinyl-L-homoserine. Succinyl-CoA + L-Homoserine <=> CoA + O-Succinyl-L-homoserine (R01777, EC 2.3.1.46). Catalysed by homoserine O-acetyltransferase/O-succinyltransferase: NP048_03360.
5) O-Succinyl-L-homoserine => L-Cystathionine. O-Succinyl-L-homoserine + L-Cysteine <=> L-Cystathionine + Succinate (R03260, EC 2.5.1.48). Catalysed by cystathionine gamma-synthase: NP048_04840, NP048_11650.
6) From the product of step 3: L-Homoserine => O-Phospho-L-homoserine. ATP + L-Homoserine <=> ADP + O-Phospho-L-homoserine (R01771, EC 2.7.1.39). Catalysed by homoserine kinase: thrB (NP048_05430).
7) O-Phospho-L-homoserine => L-Cystathionine. Reaction R13363. No gene is listed for this step.
8) L-Cystathionine => L-Homocysteine. L-Cystathionine + H2O <=> L-Homocysteine + Ammonia + Pyruvate (R01286, EC 4.4.1.13). Catalysed by cysteine-S-conjugate beta-lyase: NP048_00520.
9) L-Homocysteine => L-Methionine. 5-Methyltetrahydropteroyltri-L-glutamate + L-Homocysteine <=> Tetrahydropteroyltri-L-glutamate + L-Methionine (R04405, EC 2.1.1.14). Catalysed by 5-methyltetrahydropteroyltriglutamate--homocysteine methyltransferase: metE (NP048_00525).

## Cysteine biosynthesis, serine => cysteine (module M00021, complete in this genome)
1) L-Serine <=> O-Acetyl-L-serine. L-Serine + Acetyl-CoA <=> O-Acetyl-L-serine + CoA (R00586, EC 2.3.1.30). Catalysed by serine O-acetyltransferase: cysE (NP048_06915).
2) O-Acetyl-L-serine + Hydrogen sulfide => L-Cysteine. O-Acetyl-L-serine + Hydrogen sulfide <=> L-Cysteine + Acetate (R00897, EC 2.5.1.47). Catalysed by cysteine synthase: cysK (NP048_06920).

## Cysteine biosynthesis, methionine => cysteine (module M00609, partly present)
1) L-Methionine => S-Adenosyl-L-methionine. Orthophosphate + Diphosphate + S-Adenosyl-L-methionine <=> ATP + L-Methionine + H2O (R00177, EC 2.5.1.6). Catalysed by S-adenosylmethionine synthetase: metK (NP048_09385).
2) S-Adenosyl-L-methionine => S-Adenosyl-L-homocysteine. Reaction R10404. No gene is listed for this step.
3) S-Adenosyl-L-homocysteine => S-Ribosyl-L-homocysteine. S-Adenosyl-L-homocysteine + H2O <=> S-Ribosyl-L-homocysteine + Adenine (R00194, EC 3.2.2.9). Catalysed by adenosylhomocysteine nucleosidase: mtnN (NP048_06450).
4) S-Ribosyl-L-homocysteine => L-Homocysteine. S-Ribosyl-L-homocysteine <=> (S)-4,5-Dihydroxypentane-2,3-dione + L-Homocysteine (R01291, EC 4.4.1.21). Catalysed by S-ribosylhomocysteine lyase: NP048_06455.
5) L-Homocysteine => L-Cystathionine. Reaction R10305. No gene is listed for this step.
6) L-Cystathionine <=> L-Cysteine. Reaction R01001. No gene is listed for this step.

## Further reactions
  5'-Methylthioadenosine => 5-Methylthio-D-ribose. 5'-Methylthioadenosine + H2O <=> Adenine + 5-Methylthio-D-ribose (R01401, EC 3.2.2.9). Catalysed by adenosylhomocysteine nucleosidase: mtnN.
  5'-Methylthioadenosine => S-Methyl-5-thio-D-ribose 1-phosphate. 5'-Methylthioadenosine + Orthophosphate <=> Adenine + S-Methyl-5-thio-D-ribose 1-phosphate (R01402, EC 2.4.2.28). Catalysed by purine-nucleoside/S-methyl-5'-thioadenosine phosphorylase / adenosine deaminase: pgeF (NP048_07945).
  L-Serine + L-Homocysteine => L-Cystathionine. L-Serine + L-Homocysteine <=> L-Cystathionine + H2O (R01290, EC 4.2.1.22). Catalysed by cystathionine beta-synthase: NP048_04770.
  Methanethiol => L-Methionine. O-Acetyl-L-homoserine + Methanethiol <=> L-Methionine + Acetate (R00651, EC 2.5.1.49). Catalysed by O-acetylhomoserine (thiol)-lyase: NP048_03365, NP048_06875.
  L-Homoserine => O-Acetyl-L-homoserine. Acetyl-CoA + L-Homoserine <=> CoA + O-Acetyl-L-homoserine (R01776, EC 2.3.1.31). Catalysed by homoserine O-acetyltransferase/O-succinyltransferase: NP048_03360.
  O-Acetyl-L-homoserine => L-Homocysteine. O-Acetyl-L-homoserine + Hydrogen sulfide <=> L-Homocysteine + Acetate (R01287, EC 2.5.1.49). Catalysed by O-acetylhomoserine (thiol)-lyase: NP048_03365, NP048_06875.
  O-Acetyl-L-homoserine => L-Homocysteine. O-Acetyl-L-homoserine + Thiosulfate + Thioredoxin + H+ <=> L-Homocysteine + Sulfite + Thioredoxin disulfide + Acetate (R02026). Catalysed by cystathionine gamma-synthase: NP048_04840, NP048_11650; O-acetylhomoserine (thiol)-lyase: NP048_03365, NP048_06875.
  O-Acetyl-L-homoserine => L-Cystathionine. O-Acetyl-L-homoserine + L-Cysteine <=> L-Cystathionine + Acetate (R03217, EC 2.5.1.48). Catalysed by cystathionine gamma-synthase: NP048_04840, NP048_11650.
  O-Succinyl-L-homoserine => 2-Oxobutanoate. O-Succinyl-L-homoserine + H2O <=> 2-Oxobutanoate + Succinate + Ammonia (R00999, EC 2.5.1.48). Catalysed by cystathionine gamma-synthase: NP048_04840, NP048_11650.
  2-Oxobutanoate <=> (S)-2-Aminobutanoate. (S)-2-Aminobutanoate + 2-Oxoglutarate <=> 2-Oxobutanoate + L-Glutamate (R10991, EC 2.6.1.42). Catalysed by branched-chain amino acid aminotransferase: NP048_05905, NP048_18890.
  O-Succinyl-L-homoserine => L-Homocysteine. O-Succinyl-L-homoserine + Hydrogen sulfide <=> L-Homocysteine + Succinate (R01288, EC 2.5.1.48, 2.5.1.-). Catalysed by cystathionine gamma-synthase: NP048_04840, NP048_11650; O-succinylhomoserine sulfhydrylase: NP048_15100.
  L-Cysteine <=> Pyruvate. L-Cysteine + H2O <=> Hydrogen sulfide + Pyruvate + Ammonia (R00782, EC 4.4.1.13). Catalysed by cysteine-S-conjugate beta-lyase: NP048_00520.
  3-Sulfino-L-alanine => 3-Sulfinylpyruvate. 3-Sulfino-L-alanine + 2-Oxoglutarate <=> 3-Sulfinylpyruvate + L-Glutamate (R02619, EC 2.6.1.1). Catalysed by aspartate aminotransferase: NP048_13550.
  Mercaptopyruvate => 3-Mercaptolactate. 3-Mercaptolactate + NAD+ <=> Mercaptopyruvate + NADH + H+ (R03104, EC 1.1.1.27). Catalysed by L-lactate dehydrogenase: NP048_07775.
  Mercaptopyruvate => Pyruvate. Mercaptopyruvate + Thioredoxin <=> Hydrogen sulfide + Pyruvate + Thioredoxin disulfide (R03105, EC 2.8.1.2). Catalysed by thiosulfate/3-mercaptopyruvate sulfurtransferase: NP048_02495, NP048_13145.
  L-Cysteine <=> Mercaptopyruvate. L-Cysteine + 2-Oxoglutarate <=> Mercaptopyruvate + Glutamate (R00896, EC 2.6.1.1). Catalysed by aspartate aminotransferase: NP048_13550.
  L-Cysteate <=> 3-Sulfopyruvate. L-Cysteate + 2-Oxoglutarate <=> 3-Sulfopyruvate + L-Glutamate (R02433, EC 2.6.1.1). Catalysed by aspartate aminotransferase: NP048_13550.
  L-Cysteine <=> D-Cysteine (R00903, EC 5.1.1.10). Catalysed by amino-acid racemase: NP048_04790.
  L-Cystine => Thiocysteine. L-Cystine + H2O <=> Pyruvate + Ammonia + Thiocysteine (R02408, EC 4.4.1.13). Catalysed by cysteine-S-conjugate beta-lyase: NP048_00520.
  O-Phospho-L-serine <=> 3-Phosphonooxypyruvate. O-Phospho-L-serine + 2-Oxoglutarate <=> 3-Phosphonooxypyruvate + L-Glutamate (R04173, EC 2.6.1.52). Catalysed by phosphoserine aminotransferase: serC (NP048_03965).
  3-Phosphonooxypyruvate <=> 3-Phospho-D-glycerate. 3-Phospho-D-glycerate + NAD+ <=> 3-Phosphonooxypyruvate + NADH + H+ (R01513, EC 1.1.1.95). Catalysed by D-3-phosphoglycerate dehydrogenase / 2-oxoglutarate reductase: NP048_00860, serA (NP048_07800), NP048_15250.
  O-Phospho-L-serine => L-Cysteine. O-Phospho-L-serine + Hydrogen sulfide <=> L-Cysteine + Orthophosphate (R07274, EC 2.5.1.47). Catalysed by cysteine synthase: cysK.
  (2R)-3-Sulfolactate <=> 3-Sulfopyruvate. (2R)-3-Sulfolactate + NAD+ <=> 3-Sulfopyruvate + NADH + H+ (R07136, EC 1.1.1.37). Catalysed by malate dehydrogenase: NP048_12740.

## Modules complete in this genome
  Cysteine biosynthesis, serine => cysteine (M00021)
  Methionine biosynthesis, aspartate => homoserine => methionine (M00017)
